Photosynthesis > calvin cycle > ribulose-1,5-bisphosphat carboxylase/oxygenase (RuBisCo) activity > RuBisCo assembly > auxiliary co-chaperone (CPN20)
Tripterygium wilfordii, MapMan bin assignment (PLAZA 5.0)

Identifier: 1.2.1.2.2
Parent bin: Photosynthesis > calvin cycle > ribulose-1,5-bisphosphat carboxylase/oxygenase (RuBisCo) activity > RuBisCo assembly

Genes assigned to this bin (3):
- TWI63G0210
- TWI34G0724
- TWI63G1422
